methylglyoxal degradation VIII

Organism: Marchantia polymorpha
Source: MpolymorphaCyc enzyme list, placed on PMN pathways by enzyme name (computationally predicted pathway/genome database)

Reactions in order:
1. methylglyoxal + glutathione => (R)-S-lactoylglutathione (EC 4.4.1.5; GLYOXI-RXN)
   enzyme: glyoxalase I, encoded by Mapoly0033s0083, Mapoly0070s0082, Mapoly0020s0109, Mapoly0027s0097, Mapoly0033s0085
2. (R)-S-lactoylglutathione + H2O => H+ + glutathione + (R)-lactate (EC 3.1.2.6; GLYOXII-RXN)
   enzyme: Hydroxyacylglutathione hydrolase, encoded by Mapoly0022s0011, Mapoly0022s0013, Mapoly0042s0034, Mapoly0204s0005, Mapoly0204s0009
3. (R)-lactate + 2 oxidized c-type cytochrome => pyruvate + 2 reduced c-type cytochrome + 2 H+ (EC 1.1.2.4; D-LACTATE-DEHYDROGENASE-CYTOCHROME-RXN)
   enzyme: lactate dehydrogenase, encoded by Mapoly0056s0055

Genes (11): Mapoly0033s0083, Mapoly0070s0082, Mapoly0020s0109, Mapoly0027s0097, Mapoly0033s0085, Mapoly0022s0011, Mapoly0022s0013, Mapoly0042s0034, Mapoly0204s0005, Mapoly0204s0009, Mapoly0056s0055

Identifier: PWY-5386-1
Synonyms: glyoxalase pathway; methylglyoxal catabolism
Pathway class: Aldehyde Degradation; Methylglyoxal Detoxification
Evidence in the reference record: computational, experimental
References: PMID 8824231, 9261170

Summary (from the reference record of this pathway):
Methylglyoxal is toxic compound that is formed as a by-product of glycolysis from triose phosphates through the action of triose-phosphate isomerase. One route by which methylglyoxal can be catabolized is a glyoxalase system in which methylglyoxal is condensed with glutathione to give S-D-lactoylglutathione by the action of glyoxalase I (GLO1) [PMID 8824231], and the glutathione thiolester is then hydrolyzed to lactic acid and glutathione by glyoxalase II (GLO2 and GLO4) [PMID 9261170]. The GLO2 gene is expressed on both glucose and glycerol and the active Glo2p protein is localized in the cytoplasm. The GLO4 gene is only active on glycerol and the active Glo4p is localized in the mitochondrial matrix [PMID 9261170]. Deletion of either GLO1 or GLO2 and GLO4 results in increased sensitivity to exogenous methylglyoxal [PMID 8824231][PMID 9261170].
